AGORA2 Herbaspirillum huttiense AU6965 10 3: genome-scale metabolic model of Herbaspirillum huttiense AU6965 10 3 (version 2.01)
AGORA2 reconstructs the metabolism of human-associated microbes: drafts from KBase/ModelSEED refined with the DEMETER pipeline (Heinken et al. 2023, PMID 36658342).

The model has 1553 reactions, 1369 metabolites and 911 genes. Metabolites by compartment: cytoplasm 1085, extracellular 142, periplasm 142.
Reactions are grouped by the subsystem they have in other AGORA2 strains.

Subsystems (reactions, genes):
- Transport, periplasmatic: 303, 0
- Glycerophospholipid metabolism: 176, 32
- Exchange/demand reaction: 149, 109
- Fatty acid synthesis: 119, 43
- Nucleotide interconversion: 51, 34
- Valine, leucine, and isoleucine metabolism: 33, 36
- Lipopolysaccharide biosynthesis: 30, 14
- Arginine and proline metabolism: 27, 51
- Pentose phosphate pathway: 26, 38
- Vitamin B12 metabolism: 26, 15
- Glycolysis/gluconeogenesis: 26, 46
- Cell wall biosynthesis: 26, 23
- Citric acid cycle: 23, 18
- Glyoxylate and dicarboxylate metabolism: 22, 29
- Folate metabolism: 21, 17
- Respiration: 21, 16
- Pyruvate metabolism: 19, 35
- Phenylalanine metabolism: 18, 21
- Glycine, serine, alanine, and threonine metabolism: 18, 30
- Peptide metabolism: 18, 5
- Terpenoid backbone biosynthesis: 18, 11
- Fructose and mannose metabolism: 18, 9
- Ubiquinone and other terpenoid-quinone biosynthesis: 17, 8
- Methionine and cysteine metabolism: 16, 20
- NAD metabolism: 16, 22
- Histidine metabolism: 15, 26
- Pentose and glucuronate interconversions: 14, 8
- Aminosugar metabolism: 13, 18
- Vitamin B2 metabolism: 13, 14
- Purine synthesis: 12, 12
- Glutamate metabolism: 11, 10
- Benzoate degradation: 10, 17
- Butanoate metabolism: 10, 13
- CoA synthesis: 10, 11
- Pyrimidine catabolism: 10, 6
- Ascorbate and aldarate metabolism: 9, 9
- Vitamin B6 metabolism: 9, 7
- Propanoate metabolism: 9, 16
- Tryptophan metabolism: 9, 14
- Fatty acid oxidation: 9, 13
- Alanine and aspartate metabolism: 9, 30
- Starch and sucrose metabolism: 9, 6
- Pyrimidine synthesis: 9, 17
- Heme synthesis: 9, 9
- Glutathione metabolism: 8, 12
- Urea cycle: 8, 12
- Galactose metabolism: 8, 13
- Purine catabolism: 7, 11
- Thiamine metabolism: 7, 10
- Tyrosine metabolism: 6, 25
- Nitrogen metabolism: 6, 3
- Lysine metabolism: 6, 6
- Sulfur metabolism: 6, 10
- Beta-alanine metabolism: 5, 10
- Biotin metabolism: 5, 10
- Unassigned: 5, 5
- Tetrahydrobiopterin metabolism: 4, 4
- Cholesterol metabolism: 4, 3
- Naphthalene degradation: 3, 1
- Others: 3, 7
- Inositol phosphate metabolism: 3, 1
- ROS detoxification: 3, 5
- Polycyclic aromatic hydrocarbon degradation: 2, 1
- Aminobenzoate degradation: 2, 5
- Nucleotide sugar metabolism: 2, 4
- tRNA Charging: 2, 2
- Nucleotide salvage pathway: 2, 3
- Drug metabolism: 2, 0
- Carbon fixation pathways in prokaryotes: 1, 7
- Transport, extracellular: 1, 0
- Miscellaneous: 1, 1
- Biosynthesis of siderophore group nonribosomal peptides: 1, 5
- Aminophosphonate metabolism: 1, 1
- Oxidative phosphorylation: 1, 1
- Selenoamino acid metabolism: 1, 1
- Reactions with no subsystem: 1, 0